UDP-N-acetyl-alpha-D-glucosamine biosynthesis in Nocardioides glacieisoli

Class: Nucleotide-sugar biosynthesis. Proteins placed by automatic annotation (unreviewed entries).

Sub-pathway: UDP-N-acetyl-alpha-D-glucosamine from N-acetyl-alpha-D-glucosamine 1-phosphate
Step 1 of 1: UDP-N-acetylglucosamine diphosphorylase (EC 2.7.7.23); glucosamine-1-phosphate N-acetyltransferase (EC 2.3.1.157). Genes: glmU (EUA06_06410, A0A4Q2RY74)
  N-acetyl-alpha-D-glucosamine 1-phosphate + UTP + H(+) = UDP-N-acetyl-alpha-D-glucosamine + diphosphate [RHEA:13509]
  alpha-D-glucosamine 1-phosphate + acetyl-CoA = N-acetyl-alpha-D-glucosamine 1-phosphate + CoA + H(+) [RHEA:13725]
